Protein lipoylation via endogenous pathway in Mus musculus

Class: Protein modification. Proteins placed by automatic annotation (unreviewed entries).

Sub-pathway: protein N(6)-(lipoyl)lysine from octanoyl-[acyl-carrier-protein]
Step 2 of 2: lipoyl synthase (EC 2.8.1.8). Genes: Lias (Q8CCZ4)
  [[Fe-S] cluster scaffold protein carrying a second [4Fe-4S](2+) cluster] + N(6)-octanoyl-L-lysyl-[protein] + 2 oxidized [2Fe-2S]-[ferredoxin] + 2 S-adenosyl-L-methionine + 4 H(+) = [[Fe-S] cluster scaffold protein] + N(6)-[(R)-dihydrolipoyl]-L-lysyl-[protein] + 4 Fe(3+) + 2 hydrogen sulfide + 2 5'-deoxyadenosine + 2 L-methionine + 2 reduced [2Fe-2S]-[ferredoxin] [RHEA:16585]
